Organism: Allopontixanthobacter sediminis. Proteins placed by automatic annotation (unreviewed entries).

Sub-pathway: biotin from 7,8-diaminononanoate
Step 2 of 2: biotin synthase (EC 2.8.1.6). Genes: bioB (GRI65_05125, A0A845B0X7)
  (4R,5S)-dethiobiotin + (sulfur carrier)-SH + 2 reduced [2Fe-2S]-[ferredoxin] + 2 S-adenosyl-L-methionine = (sulfur carrier)-H + biotin + 2 5'-deoxyadenosine + 2 L-methionine + 2 oxidized [2Fe-2S]-[ferredoxin] [RHEA:22060]

Pathway: biotin biosynthesis (cofactor biosynthesis) in Allopontixanthobacter sediminis.
